Organism: Brachypodium distachyon
Source: MapMan bin assignment (PLAZA 5.0)

Genes assigned to this bin (4):
- atpB (ATP synthase CF1 beta subunit)
- Bradi2g13089
- Bradi2g20977
- Bradi3g27281

MapMan bin: Photosynthesis > photophosphorylation > ATP synthase complex > peripheral CF1 subcomplex > subunit beta
Identifier: 1.1.9.2.2
Parent bin: Photosynthesis > photophosphorylation > ATP synthase complex > peripheral CF1 subcomplex
